FMN biosynthesis in Nitrincola nitratireducens

Class: Cofactor biosynthesis. Proteins placed by automatic annotation (unreviewed entries).

Sub-pathway: FMN from riboflavin (ATP route)
Step 1 of 1: riboflavin kinase (EC 2.7.1.26); FAD synthase (EC 2.7.7.2). Genes: ribF (D791_02725, W9V2Q1)
  riboflavin + ATP = FMN + ADP + H(+) [RHEA:14357]
  FMN + ATP + H(+) = FAD + diphosphate [RHEA:17237]
